Dimethylallyl diphosphate biosynthesis in Thomasclavelia ramosa DSM 1402

Class: Isoprenoid biosynthesis. Proteins placed by automatic annotation (unreviewed entries).

Sub-pathway: dimethylallyl diphosphate from (2E)-4-hydroxy-3-methylbutenyl diphosphate
Step 1 of 1: 4-hydroxy-3-methylbut-2-enyl diphosphate reductase (EC 1.17.7.4). Genes: ispH (CLORAM_01173, B0N404)
  dimethylallyl diphosphate + 2 oxidized [2Fe-2S]-[ferredoxin] + H2O = (2E)-4-hydroxy-3-methylbut-2-enyl diphosphate + 2 reduced [2Fe-2S]-[ferredoxin] + 2 H(+) [RHEA:24825]
  isopentenyl diphosphate + 2 oxidized [2Fe-2S]-[ferredoxin] + H2O = (2E)-4-hydroxy-3-methylbut-2-enyl diphosphate + 2 reduced [2Fe-2S]-[ferredoxin] + 2 H(+) [RHEA:24488]
